A KEGG organism pathway
Organism: Penicillium digitatum (Eukaryotes > Fungi > Ascomycetes > Eurotiomycetes)
Derived from the reference map by orthology, which does not show that the pathway is active here.

Reaction sequence 1:
1. Pyruvate => (S)-2-Acetolactate. (S)-2-Acetolactate + CO2 <=> 2 Pyruvate (R00226, EC 2.2.1.6). Catalysed by acetolactate synthase I/II/III large subunit: PDIP_02290, PDIP_27100, PDIP_29200; acetolactate synthase I/III small subunit: PDIP_12800.
2. (S)-2-Acetolactate <=> 3-Hydroxy-3-methyl-2-oxobutanoic acid (R05071, EC 1.1.1.86). Catalysed by ketol-acid reductoisomerase: PDIP_24390.
3. 3-Hydroxy-3-methyl-2-oxobutanoic acid <=> (R)-2,3-Dihydroxy-3-methylbutanoate. (R)-2,3-Dihydroxy-3-methylbutanoate + NADP+ <=> 3-Hydroxy-3-methyl-2-oxobutanoic acid + NADPH + H+ (R04440, EC 1.1.1.86). Catalysed by ketol-acid reductoisomerase: PDIP_24390.
Alternative to steps 2-3: (S)-2-Acetolactate => (R)-2,3-Dihydroxy-3-methylbutanoate. (R)-2,3-Dihydroxy-3-methylbutanoate + NADP+ <=> (S)-2-Acetolactate + NADPH + H+ (R04439, EC 1.1.1.86). Catalysed by ketol-acid reductoisomerase: PDIP_24390.
4. (R)-2,3-Dihydroxy-3-methylbutanoate => 3-Methyl-2-oxobutanoic acid. (R)-2,3-Dihydroxy-3-methylbutanoate <=> 3-Methyl-2-oxobutanoic acid + H2O (R04441, EC 4.2.1.9). Catalysed by dihydroxy-acid dehydratase: PDIP_62610, PDIP_73270.
5. 3-Methyl-2-oxobutanoic acid => L-Valine. L-Valine + 2-Oxoglutarate <=> 3-Methyl-2-oxobutanoic acid + L-Glutamate (R01214, EC 2.6.1.42). Catalysed by branched-chain amino acid aminotransferase: PDIP_21730, PDIP_64200, PDIP_87690.
6. New starting compound: 2-Oxobutanoate => (S)-2-Aceto-2-hydroxybutanoate. Pyruvate + 2-Oxobutanoate <=> (S)-2-Aceto-2-hydroxybutanoate + CO2 (R08648, EC 2.2.1.6). Catalysed by acetolactate synthase I/II/III large subunit: PDIP_02290, PDIP_27100, PDIP_29200; acetolactate synthase I/III small subunit: PDIP_12800.
7. (S)-2-Aceto-2-hydroxybutanoate <=> (R)-3-Hydroxy-3-methyl-2-oxopentanoate (R05069, EC 1.1.1.86). Catalysed by ketol-acid reductoisomerase: PDIP_24390.
8. (R)-3-Hydroxy-3-methyl-2-oxopentanoate <=> (R)-2,3-Dihydroxy-3-methylpentanoate. (R)-2,3-Dihydroxy-3-methylpentanoate + NADP+ <=> (R)-3-Hydroxy-3-methyl-2-oxopentanoate + NADPH + H+ (R05068, EC 1.1.1.86). Catalysed by ketol-acid reductoisomerase: PDIP_24390.
9. (R)-2,3-Dihydroxy-3-methylpentanoate => (S)-3-Methyl-2-oxopentanoic acid. (R)-2,3-Dihydroxy-3-methylpentanoate <=> (S)-3-Methyl-2-oxopentanoic acid + H2O (R05070, EC 4.2.1.9). Catalysed by dihydroxy-acid dehydratase: PDIP_62610, PDIP_73270.
10. (S)-3-Methyl-2-oxopentanoic acid => L-Isoleucine. L-Isoleucine + 2-Oxoglutarate <=> (S)-3-Methyl-2-oxopentanoic acid + L-Glutamate (R02199, EC 2.6.1.42). Catalysed by branched-chain amino acid aminotransferase: PDIP_21730, PDIP_64200, PDIP_87690.

Reaction sequence 2:
1. 3-Methyl-2-oxobutanoic acid + Acetyl-CoA => alpha-Isopropylmalate. alpha-Isopropylmalate + CoA <=> Acetyl-CoA + 3-Methyl-2-oxobutanoic acid + H2O (R01213, EC 2.3.3.13). Catalysed by 2-isopropylmalate synthase: PDIP_11500.
2. alpha-Isopropylmalate <=> (2R,3S)-3-Isopropylmalate. alpha-Isopropylmalate <=> 2-Isopropylmaleate + H2O (R03968, EC 4.2.1.33). Catalysed by 3-isopropylmalate dehydratase: PDIP_10750. Then: (2R,3S)-3-Isopropylmalate <=> 2-Isopropylmaleate + H2O (R04001, EC 4.2.1.33). Catalysed by 3-isopropylmalate dehydratase: PDIP_10750.
3. (2R,3S)-3-Isopropylmalate => 4-Methyl-2-oxopentanoate. (2R,3S)-3-Isopropylmalate + NAD+ <=> (2S)-2-Isopropyl-3-oxosuccinate + NADH + H+ (R04426, EC 1.1.1.85). Catalysed by 3-isopropylmalate dehydrogenase: PDIP_65900. Then: 4-Methyl-2-oxopentanoate + CO2 <=> (2S)-2-Isopropyl-3-oxosuccinate (R01652). Non-enzymatic.

Further reactions:
L-Threonine => 2-Oxobutanoate. L-Threonine <=> 2-Oxobutanoate + Ammonia (R00996, EC 4.3.1.19). Catalysed by threonine dehydratase: PDIP_24400, PDIP_87940; L-serine/L-threonine ammonia-lyase: PDIP_16260.
D-erythro-3-Methylmalate => 2-Oxobutanoate. 2-Oxobutanoate + CO2 + NADH + H+ <=> D-erythro-3-Methylmalate + NAD+ (R00994, EC 1.1.1.85). Catalysed by 3-isopropylmalate dehydrogenase: PDIP_65900.
L-Leucine <=> 4-Methyl-2-oxopentanoate. L-Leucine + 2-Oxoglutarate <=> 4-Methyl-2-oxopentanoate + L-Glutamate (R01090, EC 2.6.1.42). Catalysed by branched-chain amino acid aminotransferase: PDIP_21730, PDIP_64200, PDIP_87690.

This pathway is Valine, leucine and isoleucine biosynthesis - Penicillium digitatum.
KEGG pathway pdp00290
Class: Metabolism > Amino acid metabolism

Modules complete in this genome:
Valine/isoleucine biosynthesis, pyruvate => valine / 2-oxobutanoate => isoleucine (M00019)
Isoleucine biosynthesis, threonine => 2-oxobutanoate => isoleucine (M00570)
Leucine biosynthesis, 2-oxoisovalerate => 2-oxoisocaproate (M00432)
